myo-, chiro- and scyllo-inositol degradation in Aureococcus anophagefferens
Subsystem of phaeogem Aureococcus anophagefferens, a genome-scale metabolic model of Aureococcus anophagefferens. It holds 3 reactions and 5 genes.

reaction | equation | compartment | EC | gene rule | PMID
myo-Inositol:NAD+ 2-oxidoreductase | myo-inositol + NAD+ ⇌ scyllo-inosose + NADH + H+ | cytosol | - | (EGB05867) or (EGB10026) or (EGB11757) | -
iolx | scyllo-inositol + NAD+ ⇌ scyllo-inosose + NADH + H+ | cytosol | - | (predicted_SJ20535_vs_GL833120) or (predicted_C_okamuranus_03455_vs_GL833120) | -
1D-chiro-inositol:NAD+ oxidoreductase | 1D-chiro-inositol + NAD+ ⇌ 1-keto-D-chiro-inositol + NADH + H+ | cytosol | - | (EGB05867) or (EGB10026) or (EGB11757) | -

Genes: EGB05867, EGB10026, EGB11757, predicted_SJ20535_vs_GL833120, predicted_C_okamuranus_03455_vs_GL833120